Pathway: Lipoic acid metabolism - Tenacibaculum pacificus
KEGG pathway tpac00785
Organism: Tenacibaculum pacificus (Prokaryotes > Bacteria > Bacteroidota > Tenacibaculum)
Projected from a reference pathway through KEGG orthologs, so not all of it need apply to this organism.
Class: Metabolism > Metabolism of cofactors and vitamins

Pyruvate oxidation, pyruvate => acetyl-CoA (module M00307, complete in this genome)
1) Pyruvate + Thiamin diphosphate => 2-(alpha-Hydroxyethyl)thiamine diphosphate. Pyruvate + Thiamin diphosphate <=> 2-(alpha-Hydroxyethyl)thiamine diphosphate + CO2 (R00014, EC 1.2.4.1). Catalysed by pyruvate dehydrogenase E1 component subunit alpha: pdhA (PG913_10215); pyruvate dehydrogenase E1 component subunit beta: PG913_11395.
2) 2-(alpha-Hydroxyethyl)thiamine diphosphate + Enzyme N6-(lipoyl)lysine <=> [Dihydrolipoyllysine-residue acetyltransferase] S-acetyldihydrolipoyllysine + Thiamin diphosphate (R03270, EC 1.2.4.1). Catalysed by pyruvate dehydrogenase E1 component subunit alpha: pdhA; pyruvate dehydrogenase E1 component subunit beta: PG913_11395.
3) [Dihydrolipoyllysine-residue acetyltransferase] S-acetyldihydrolipoyllysine => Acetyl-CoA + Enzyme N6-(dihydrolipoyl)lysine. Acetyl-CoA + Enzyme N6-(dihydrolipoyl)lysine <=> CoA + [Dihydrolipoyllysine-residue acetyltransferase] S-acetyldihydrolipoyllysine (R02569, EC 2.3.1.12). Catalysed by pyruvate dehydrogenase E2 component (dihydrolipoyllysine-residue acetyltransferase): PG913_10220.
* Alternative to steps 1-3: Pyruvate => Acetyl-CoA. Pyruvate + CoA + NAD+ <=> Acetyl-CoA + CO2 + NADH + H+ (R00209, EC 1.2.1.104). Catalysed by pyruvate dehydrogenase E1 component subunit alpha: pdhA; pyruvate dehydrogenase E1 component subunit beta: PG913_11395; dihydrolipoyl dehydrogenase: lpdA (PG913_04650), lpdA (PG913_10380); pyruvate dehydrogenase E2 component (dihydrolipoyllysine-residue acetyltransferase): PG913_10220.
4) Enzyme N6-(dihydrolipoyl)lysine <=> Enzyme N6-(lipoyl)lysine. Enzyme N6-(dihydrolipoyl)lysine + NAD+ <=> Enzyme N6-(lipoyl)lysine + NADH + H+ (R07618, EC 1.8.1.4). Catalysed by dihydrolipoyl dehydrogenase: lpdA.

Lipoic acid biosynthesis, plants and bacteria, octanoyl-ACP => dihydrolipoyl-E2/H (module M00881, complete in this genome)
1) Octanoyl-[acp] => [Lipoyl-carrier protein E2]-N6-octanoyl-L-lysine. Octanoyl-[acp] + Lipoyl-carrier protein E2 <=> [Lipoyl-carrier protein E2]-N6-octanoyl-L-lysine + Acyl-carrier protein (R12427, EC 2.3.1.181). Catalysed by lipoyl(octanoyl) transferase: lipB (PG913_02360).
2) [Lipoyl-carrier protein E2]-N6-octanoyl-L-lysine => Enzyme N6-(dihydrolipoyl)lysine. [Lipoyl-carrier protein E2]-N6-octanoyl-L-lysine + [Fe-S] cluster scaffold protein carrying a [4Fe-4S]2+ cluster + 2 S-Adenosyl-L-methionine + 2 Reduced [2Fe-2S] ferredoxin + 8 H+ <=> Enzyme N6-(dihydrolipoyl)lysine + [Fe-S] cluster scaffold protein + 2 Hydrogen sulfide + 4 Fe2+ + 2 L-Methionine + 2 5'-Deoxyadenosine + 2 Oxidized [2Fe-2S] ferredoxin (R12423, EC 2.8.1.8). Catalysed by lipoyl synthase: lipA (PG913_06525).
3) From the substrate of step 1: Octanoyl-[acp] => [Glycine cleavage system H]-N6-octanoyl-L-lysine. Octanoyl-[acp] + Glycine cleavage system H <=> [Glycine cleavage system H]-N6-octanoyl-L-lysine + Acyl-carrier protein (R12428, EC 2.3.1.181). Catalysed by lipoyl(octanoyl) transferase: lipB.
4) [Glycine cleavage system H]-N6-octanoyl-L-lysine => Dihydrolipoylprotein. [Glycine cleavage system H]-N6-octanoyl-L-lysine + [Fe-S] cluster scaffold protein carrying a [4Fe-4S]2+ cluster + 2 S-Adenosyl-L-methionine + 2 Reduced [2Fe-2S] ferredoxin + 8 H+ <=> Dihydrolipoylprotein + [Fe-S] cluster scaffold protein + 2 Hydrogen sulfide + 4 Fe2+ + 2 L-Methionine + 2 5'-Deoxyadenosine + 2 Oxidized [2Fe-2S] ferredoxin (R12424, EC 2.8.1.8). Catalysed by lipoyl synthase: lipA.

Glycine cleavage system (module M00621, complete in this genome)
1) Glycine + Lipoylprotein <=> [Protein]-S8-aminomethyldihydrolipoyllysine + CO2 (R03425, EC 1.4.4.2). Catalysed by glycine cleavage system P protein (glycine dehydrogenase): gcvP (PG913_03380).
2) [Protein]-S8-aminomethyldihydrolipoyllysine + Tetrahydrofolate <=> Dihydrolipoylprotein + 5,10-Methylenetetrahydrofolate + Ammonia (R04125, EC 2.1.2.10). Catalysed by glycine cleavage system T protein (aminomethyltransferase): gcvT (PG913_07435).
3) Dihydrolipoylprotein <=> Lipoylprotein. Dihydrolipoylprotein + NAD+ <=> Lipoylprotein + NADH + H+ (R03815, EC 1.8.1.4). Catalysed by dihydrolipoyl dehydrogenase: lpdA.
4) From the substrate of step 2: Glycine + Tetrahydrofolate => Ammonia + 5,10-Methylenetetrahydrofolate. Glycine + Tetrahydrofolate + NAD+ <=> 5,10-Methylenetetrahydrofolate + Ammonia + CO2 + NADH + H+ (R01221, EC 1.4.1.27). Catalysed by glycine cleavage system P protein (glycine dehydrogenase): gcvP; dihydrolipoyl dehydrogenase: lpdA; glycine cleavage system T protein (aminomethyltransferase): gcvT; glycine cleavage system H protein: gcvH (PG913_00820).

Further reactions
* 2-Oxoglutarate + Thiamin diphosphate => 3-Carboxy-1-hydroxypropyl-ThPP. 2-Oxoglutarate + Thiamin diphosphate <=> 3-Carboxy-1-hydroxypropyl-ThPP + CO2 (R00621, EC 1.2.4.2). Catalysed by 2-oxoglutarate dehydrogenase E1 component: PG913_01260.
* 3-Carboxy-1-hydroxypropyl-ThPP + Enzyme N6-(lipoyl)lysine <=> [Dihydrolipoyllysine-residue succinyltransferase] S-succinyldihydrolipoyllysine + Thiamin diphosphate (R03316, EC 1.2.4.2). Catalysed by 2-oxoglutarate dehydrogenase E1 component: PG913_01260.
* [Dihydrolipoyllysine-residue succinyltransferase] S-glutaryldihydrolipoyllysine => Enzyme N6-(dihydrolipoyl)lysine + Glutaryl-CoA. Glutaryl-CoA + Enzyme N6-(dihydrolipoyl)lysine <=> CoA + [Dihydrolipoyllysine-residue succinyltransferase] S-glutaryldihydrolipoyllysine (R02571, EC 2.3.1.61). Catalysed by 2-oxoglutarate dehydrogenase E2 component (dihydrolipoamide succinyltransferase): odhB (PG913_01265), PG913_07755.
* [Dihydrolipoyllysine-residue succinyltransferase] S-succinyldihydrolipoyllysine => Succinyl-CoA + Enzyme N6-(dihydrolipoyl)lysine. Succinyl-CoA + Enzyme N6-(dihydrolipoyl)lysine <=> CoA + [Dihydrolipoyllysine-residue succinyltransferase] S-succinyldihydrolipoyllysine (R02570, EC 2.3.1.61). Catalysed by 2-oxoglutarate dehydrogenase E2 component (dihydrolipoamide succinyltransferase): odhB, PG913_07755.

Modules complete in this genome
* Glycine cleavage system (M00621)
* Pyruvate oxidation, pyruvate => acetyl-CoA (M00307)
* Lipoic acid biosynthesis, plants and bacteria, octanoyl-ACP => dihydrolipoyl-E2/H (M00881)
